L-homocysteine biosynthesis in Roseovarius marisflavi

Class: Amino-acid biosynthesis. Proteins placed by automatic annotation (unreviewed entries).

Sub-pathway: L-homocysteine from S-adenosyl-L-homocysteine
Step 1 of 1: adenosylhomocysteinase (EC 3.13.2.1). Genes: ahcY (SAMN05444414_12716, A0A1M7CL68)
  S-adenosyl-L-homocysteine + H2O = L-homocysteine + adenosine [RHEA:21708]
